Organism: Actinidia chinensis
Source: MapMan bin assignment (PLAZA 5.0)

Protein kinase (1):
Actinidia40480

MapMan bin: External stimuli response > salinity > SOS (Salt Overly Sensitive) signalling pathway > SOS3-SOS2 signalling
Identifier: 26.6.1.1
Parent bin: External stimuli response > salinity > SOS (Salt Overly Sensitive) signalling pathway
Child terms with annotated genes: External stimuli response > salinity > SOS (Salt Overly Sensitive) signalling pathway > SOS3-SOS2 signalling > protein kinase (SOS2) (1)
